Streptococcus pyogenes emm77
============================

Carbohydrate-active enzymes of this genome, by CAZy family (locus or protein name [GenBank protein]).
Taxonomy ID: 1314
Lineage: cellular organisms; Bacteria; Bacillati; Bacillota; Bacilli; Lactobacillales; Streptococcaceae; Streptococcus
Glycoside Hydrolases (GH) in 25 proteins; GlycosylTransferases (GT) in 15 proteins; Polysaccharide Lyases (PL) in 3 proteins; Carbohydrate Esterases (CE) in 2 proteins; Carbohydrate-Binding Modules (CBM) in 3 proteins

GH1 (4): ETT60_05630 [QCK47625.1]; ETT60_02640 [QCK47073.1]; ETT60_07940 (LacG) [QCK48041.1]; ETT60_06525 [QCK47795.1]
GH2 (2): ETT60_05780 [QCK47652.1]; ETT60_06485 [QCK47787.1]
GH3 (1): ETT60_05745 [QCK47645.1]
GH13 (2): ETT60_08640 (TreC) [QCK48166.1]; ETT60_08155 [QCK48083.1]
GH18 (1): ETT60_07455 [QCK47957.1]
GH23 (1): ETT60_04890 [QCK47486.1]
GH25 (2): ETT60_02740 [QCK47093.1]; ETT60_04260 [QCK47370.1]
GH32 (1): ETT60_07465 [QCK47959.1]
GH38 (1): ETT60_06545 [QCK47799.1]
GH73 (3): ETT60_07275 [QCK47922.1]; ETT60_03595 [QCK47249.1]; ETT60_03600 [QCK47250.1]
GH77 (1): ETT60_05515 (MalQ) [QCK47603.1]
GH84 (1): ETT60_06530 [QCK47796.1]
GH88 (1): ETT60_02845 [QCK47112.1]
GH125 (1): ETT60_06540 [QCK47798.1]
GH170 (1): ETT60_05625 [QCK47624.1]
GHnc (1): ETT60_09000 [QCK48233.1]
GT2 (5): ETT60_02370 [QCK47025.1]; ETT60_03300 [QCK47192.1]; ETT60_03315 [QCK47195.1]; ETT60_03285 [QCK47190.1]; ETT60_09040 [QCK48241.1]
GT4 (3): ETT60_03280 [QCK47189.1]; ETT60_02395 [QCK47030.1]; ETT60_02400 [QCK47031.1]
GT28 (1): ETT60_06230 [QCK47739.1]
GT35 (1): ETT60_05510 (GlgP) [QCK47602.1]
GT51 (3): ETT60_08495 [QCK48142.1]; ETT60_00640 [QCK46716.1]; ETT60_06800 [QCK47835.1]
GT81 (1): ETT60_02505 [QCK47051.1]
GT119 (1): ETT60_02770 [QCK47098.1]
PL8 (1): ETT60_04370 [QCK47391.1]
PL12 (1): ETT60_02825 [QCK47108.1]
PLnc (1): ETT60_04225 [QCK47363.1]
CE4 (1): ETT60_05850 [QCK47665.1]
CE9 (1): ETT60_06970 (NagA) [QCK47868.1]
CBM41+CBM41+CBM48+GH13 (1): ETT60_08145 [QCK48081.1]
CBM50 (1): ETT60_02090 [QCK46981.1]